Organism: Methyloceanibacter methanicus. Proteins placed by automatic annotation (unreviewed entries).

Member: long-chain-acyl-CoA dehydrogenase (EC 1.3.8.8); medium-chain acyl-CoA dehydrogenase (EC 1.3.8.7). Genes: fadE (AUC68_06555, A0A1E3VZW1)
  a long-chain 2,3-saturated fatty acyl-CoA + oxidized [electron-transfer flavoprotein] + H(+) = a long-chain (2E)-enoyl-CoA + reduced [electron-transfer flavoprotein] [RHEA:17721]
  a medium-chain 2,3-saturated fatty acyl-CoA + oxidized [electron-transfer flavoprotein] + H(+) = a medium-chain (2E)-enoyl-CoA + reduced [electron-transfer flavoprotein] [RHEA:14477]

Pathway: fatty acid beta-oxidation (lipid metabolism) in Methyloceanibacter methanicus.
